A KEGG organism pathway
Organism: Leucobacter aridicollis (Prokaryotes > Bacteria > Actinomycetota > Leucobacter)
Genes are placed on KEGG's reference pathway by orthology. The organism may not use every step.

## Reaction sequence 1
1) 3-Phospho-D-glycerate => 3-Phosphonooxypyruvate. 3-Phospho-D-glycerate + NAD+ <=> 3-Phosphonooxypyruvate + NADH + H+ (R01513, EC 1.1.1.95). Catalysed by D-3-phosphoglycerate dehydrogenase / 2-oxoglutarate reductase: KI794_03085, serA (KI794_11060).
2) 3-Phosphonooxypyruvate => O-Phospho-L-serine. O-Phospho-L-serine + 2-Oxoglutarate <=> 3-Phosphonooxypyruvate + L-Glutamate (R04173, EC 2.6.1.52). Catalysed by phosphoserine aminotransferase: KI794_11870, KI794_13135.
3) O-Phospho-L-serine => L-Serine. O-Phospho-L-serine + H2O <=> L-Serine + Orthophosphate (R00582, EC 3.1.3.3). Catalysed by phosphoserine phosphatase: serB (KI794_07640).

## Reaction sequence 2 (genes listed for only part of it)
1) D-Ribulose 5-phosphate + Formaldehyde => D-arabino-Hex-3-ulose 6-phosphate. Reaction R05338. No gene is listed for this step.
2) D-arabino-Hex-3-ulose 6-phosphate => D-Fructose 6-phosphate. Reaction R05339. No gene is listed for this step.
3) D-Fructose 6-phosphate => D-Fructose 1,6-bisphosphate. ATP + D-Fructose 6-phosphate <=> ADP + D-Fructose 1,6-bisphosphate (R00756, EC 2.7.1.11). Catalysed by ATP-dependent phosphofructokinase / diphosphate-dependent phosphofructokinase: KI794_02565.
4) D-Fructose 1,6-bisphosphate <=> D-Glyceraldehyde 3-phosphate. D-Fructose 1,6-bisphosphate <=> Glycerone phosphate + D-Glyceraldehyde 3-phosphate (R01068, EC 4.1.2.13). Catalysed by fructose-bisphosphate aldolase, class II: fbaA (KI794_04465).

## Further reactions
- Glycine => L-Serine. 5,10-Methylenetetrahydrofolate + Glycine + H2O <=> Tetrahydrofolate + L-Serine (R00945, EC 2.1.2.1). Catalysed by glycine hydroxymethyltransferase: KI794_01565.
- 2-Phospho-D-glycerate <=> Phosphoenolpyruvate. 2-Phospho-D-glycerate <=> Phosphoenolpyruvate + H2O (R00658, EC 4.2.1.11). Catalysed by enolase 1/2/3: eno (KI794_11490).
- Oxaloacetate => (S)-Malate. (S)-Malate + NAD+ <=> Oxaloacetate + NADH + H+ (R00342, EC 1.1.1.37). Catalysed by malate dehydrogenase: KI794_05740.
- Acetate <=> Acetyl phosphate. ATP + Acetate <=> ADP + Acetyl phosphate (R00315, EC 2.7.2.1). Catalysed by acetate kinase: KI794_02125.
- Acetyl phosphate <=> Acetyl-CoA. Acetyl-CoA + Orthophosphate <=> CoA + Acetyl phosphate (R00230, EC 2.3.1.8). Catalysed by phosphate acetyltransferase: pta (KI794_02120).
- Acetate <=> Acetyl-CoA. ATP + Acetate + CoA <=> AMP + Diphosphate + Acetyl-CoA (R00235, EC 6.2.1.1). Catalysed by acetyl-CoA synthetase: KI794_00685, acs (KI794_02180).
- (2S)-Lactyl-2-diphospho-5'-guanosine + 7,8-Didemethyl-8-hydroxy-5-deazariboflavin => Coenzyme F420-0. 7,8-Didemethyl-8-hydroxy-5-deazariboflavin + (2S)-Lactyl-2-diphospho-5'-guanosine <=> Coenzyme F420-0 + GMP (R09398, EC 2.7.8.28). Catalysed by LPPG:FO 2-phospho-L-lactate transferase: cofD (KI794_01700).
- Coenzyme F420-0 => Coenzyme F420-1. Coenzyme F420-0 + GTP + L-Glutamate <=> Coenzyme F420-1 + GDP + Orthophosphate (R09399, EC 6.3.2.31). Catalysed by dehydro coenzyme F420 reductase / coenzyme F420-0:L-glutamate ligase / coenzyme F420-1:gamma-L-glutamate ligase: cofE (KI794_01770).
- Coenzyme F420-1 => Coenzyme F420. Coenzyme F420-1 + GTP + L-Glutamate <=> Coenzyme F420 + GDP + Orthophosphate (R09400, EC 6.3.2.34). Catalysed by dehydro coenzyme F420 reductase / coenzyme F420-0:L-glutamate ligase / coenzyme F420-1:gamma-L-glutamate ligase: cofE.
- (2R)-3-Sulfolactate => 3-Sulfopyruvate. (2R)-3-Sulfolactate + NAD+ <=> 3-Sulfopyruvate + NADH + H+ (R07136, EC 1.1.1.37). Catalysed by malate dehydrogenase: KI794_05740.
- D-Fructose 1,6-bisphosphate => D-Fructose 6-phosphate. D-Fructose 1,6-bisphosphate + H2O <=> D-Fructose 6-phosphate + Orthophosphate (R00762, EC 3.1.3.11). Catalysed by fructose-1,6-bisphosphatase II: glpX (KI794_04470).
- L-Serine => 5,10-Methylenetetrahydromethanopterin. L-Serine + 5,6,7,8-Tetrahydromethanopterin <=> 5,10-Methylenetetrahydromethanopterin + Glycine + H2O (R09099, EC 2.1.2.1). Catalysed by glycine hydroxymethyltransferase: KI794_01565.
- 2-Phospho-D-glycerate <=> 3-Phospho-D-glycerate (R01518, EC 5.4.2.11). Catalysed by 2,3-bisphosphoglycerate-dependent phosphoglycerate mutase: KI794_13410.
- Enolpyruvoyl-2-diphospho-5'-guanosine + 7,8-Didemethyl-8-hydroxy-5-deazariboflavin => Dehydro coenzyme F420-0. Enolpyruvoyl-2-diphospho-5'-guanosine + 7,8-Didemethyl-8-hydroxy-5-deazariboflavin <=> GMP + Dehydro coenzyme F420-0 (R12648, EC 2.7.8.28). Catalysed by LPPG:FO 2-phospho-L-lactate transferase: cofD.
- Dehydro coenzyme F420-0 => Coenzyme F420-0. Coenzyme F420-0 + FMN <=> Dehydro coenzyme F420-0 + Reduced FMN (R12720, EC 1.3.8.17). Catalysed by dehydro coenzyme F420 reductase / coenzyme F420-0:L-glutamate ligase / coenzyme F420-1:gamma-L-glutamate ligase: cofE.
- S-(Hydroxymethyl)glutathione => S-Formylglutathione. S-(Hydroxymethyl)glutathione + NAD+ <=> S-Formylglutathione + NADH + H+ (R06983, EC 1.1.1.284). Catalysed by S-(hydroxymethyl)glutathione dehydrogenase / alcohol dehydrogenase: KI794_02805, KI794_11080.
- Trimethylamine => Trimethylamine N-oxide. Trimethylamine + NADPH + H+ + Oxygen <=> Trimethylamine N-oxide + NADP+ + H2O (R05623, EC 1.14.13.148). Catalysed by trimethylamine monooxygenase: KI794_10670.

The pathway described above: Methane metabolism - Leucobacter aridicollis
KEGG pathway lari00680
Class: Metabolism > Energy metabolism

Methane is metabolized principally by methanotrophs and methanogens in the global carbon cycle. Methanotrophs consume methane as the only source of carbon, while methanogens produce methane as a metabolic byproduct. Methylotrophs, which are microorganisms that can obtain energy for growth by oxidizing one-carbon compounds, such as methanol and methane, are situated between methanotrophs and methanogens. Methanogens can obtain energy for growth by converting a limited number of substrates to methane under anaerobic conditions. Three types of methanogenic pathways are known: CO2 to methane, methanol to methane, and acetate to methane. Methanogens use 2-mercaptoethanesulfonate (CoM; coenzyme M) as the terminal methyl carrier in methanogenesis and have four enzymes for CoM biosynthesis. Coenzyme B-Coenzyme M heterodisulfide reductase (Hdr), requiring for the final reaction steps of methanogenic pathway, is divided into two types: cytoplasmic HdrABC in most methanogens and membrane-bound HdrED in Methanosarcina species. In methanotrophs and methyltrophs methane is oxidized to form formaldehyde, which is at the diverging point for further oxidation to CO2 for energy source and assimilation for biosynthesis. There are three pathways that convert formaldehyde to C2 or C3 compounds: serine pathway, ribulose monophosphate pathway, and xylulose monophosphate pathway. The first two pathways are found in prokaryotes and the third is found in yeast. As a special case of methylotrophs, various amines can be used as carbon sources in trimethylamine metabolism.

## Modules complete in this genome
- Serine biosynthesis, glycerate-3P => serine (M00020)
